Oxidative Phosphorylation in Aquimarina spongiae DSM 22623
Subsystem of EMBL GEMs Aquimarina spongiae DSM 22623, a genome-scale metabolic model of Aquimarina spongiae DSM 22623. It holds 9 reactions and 14 genes.
The model file names no subsystems; reactions are grouped by the subsystem or pathway that their identifiers have in BiGG, VMH, KEGG or MetaCyc, so a group may be only a fragment of its pathway.

reaction | equation | compartment | EC | gene rule | PMID
GLCDpp: Glucose dehydrogenase (ubiquinone-8 as acceptor) (periplasm) | Ubiquinone-8 [cytosol] + D-Glucose [periplasm] + H2O [periplasm] -> Ubiquinol-8 [cytosol] + D-Gluconate [periplasm] + H+ [periplasm] | several | - | WP_073315046.1 | -
NADPHQR2: NADPH Quinone Reductase (Ubiquinone-8) | H+ + NADPH + Ubiquinone-8 -> NADP+ + Ubiquinol-8 | cytosol | - | WP_073312756.1 or WP_073317173.1 | -
NADPHQR3: NADPH Quinone Reductase (Menaquinone-8) | H+ + Menaquinone 8 + NADPH -> Menaquinol 8 + NADP+ | cytosol | - | WP_073317173.1 | -
NADPHQR4: NADPH Quinone Reductase (2-Demethylmenaquinone-8) | 2-Demethylmenaquinone 8 + H+ + NADPH -> 2-Demethylmenaquinol 8 + NADP+ | cytosol | - | WP_073317173.1 | -
NADTRHD: NAD transhydrogenase | NAD+ + NADPH -> NADH + NADP+ | cytosol | 1.6.1.3 | WP_073313978.1 | -
NTRIR2x: Nitrite Reductase (NADH) | 5 H+ + 3 NADH + Nitrite -> 2 H2O + 3 NAD+ + Ammonium | cytosol | 1.7.1.4 | WP_073316335.1 and WP_073316336.1 | -
POX: Pyruvate oxidase | H2O + Pyruvate + Ubiquinone-8 -> Acetate + CO2 + Ubiquinol-8 | cytosol | - | WP_073316560.1 | -
QRr | H+ + NADPH + Ubiquinone -> NADP+ + Ubiquinol | cytosol | - | WP_073312756.1 | -
TRDR: Thioredoxin reductase (NADPH) | H+ + NADPH + Oxidized thioredoxin -> NADP+ + Reduced thioredoxin | cytosol | 1.8.1.9 | WP_073314907.1 or WP_073315505.1 or WP_073315660.1 or WP_073315805.1 or WP_073318247.1 or (WP_073314357.1 and WP_073314907.1) or (WP_073314907.1 and WP_073315660.1) or (WP_073314907.1 and WP_073321186.1) | -